Organism: Kordia antarctica. Proteins placed by automatic annotation (unreviewed entries).

Sub-pathway: adenosylcobalamin from cob(II)yrinate a,c-diamide
Step 2 of 7: corrinoid adenosyltransferase (EC 2.5.1.17). Genes: yvqK (IMCC3317_06020, A0A7L4ZG85)
  2 cob(II)alamin + reduced [electron-transfer flavoprotein] + 2 ATP = 2 adenosylcob(III)alamin + 2 triphosphate + oxidized [electron-transfer flavoprotein] + 3 H(+) [RHEA:28671]
  2 cob(II)yrinate a,c diamide + reduced [electron-transfer flavoprotein] + 2 ATP = 2 adenosylcob(III)yrinate a,c-diamide + 2 triphosphate + oxidized [electron-transfer flavoprotein] + 3 H(+) [RHEA:11528]

Pathway: adenosylcobalamin biosynthesis (cofactor biosynthesis) in Kordia antarctica.
